Organism: Brassica rapa ssp. Pekinensis
Source: ChinesecabbageCyc enzyme list, placed on PMN pathways by enzyme name (computationally predicted pathway/genome database)

Reactions in order:
1. (S)-malate + NAD+ <=> oxaloacetate + NADH + H+ (EC 1.1.1.37)
   enzyme: malate dehydrogenase, encoded by BRAA03G011960.3.5C, BRAA09G020660.3.5C, BRAA04G017740.3.5C, BRAA10G031270.3.5C, BRAA05G017570.3.5C, BRAA10G002830.3.5C, BRAA10G014960.3.5C, BRAA10G016400.3.5C, BRAA06G001470.3.5C, BRAA06G009030.3.5C, BRAA06G020020.3.5C, BRAA06G025010.3.5C, BRAA06G034290.3.5C, BRAA07G000880.3.5C, BRAA07G028670.3.5C, BRAA02G003130.3.5C, BRAA02G004150.3.5C, BRAA08G001710.3.5C, BRAA02G011920.3.5C, BRAA08G035420.3.5C, BRAA03G004890.3.5C
2. oxaloacetate + ATP <=> CO2 + phosphoenolpyruvate + ADP (EC 4.1.1.49)
   enzyme: phosphoenolpyruvate carboxykinase (ATP), encoded by BRAA03G062330.3.5C, BRAA05G043720.3.5C, BRAA01G001100.3.5C, BRAA06G030340.3.5C, BRAA02G047230.3.5C
3. (S)-malate + NAD+ => pyruvate + CO2 + NADH (EC 1.1.1.38)
   enzyme: malate dehydrogenase, NAD-requiring, encoded by BRAA09G010330.3.5C, BRAA03G030510.3.5C, BRAA09G000500.3.5C
4. (S)-malate + NADP+ => pyruvate + CO2 + NADPH (EC 1.1.1.40)
   enzyme: malate dehydrogenase, encoded by BRAA03G011960.3.5C, BRAA09G020660.3.5C, BRAA04G017740.3.5C, BRAA10G031270.3.5C, BRAA05G017570.3.5C, BRAA10G002830.3.5C, BRAA10G014960.3.5C, BRAA10G016400.3.5C, BRAA06G001470.3.5C, BRAA06G009030.3.5C, BRAA06G020020.3.5C, BRAA06G025010.3.5C, BRAA06G034290.3.5C, BRAA07G000880.3.5C, BRAA07G028670.3.5C, BRAA02G003130.3.5C, BRAA02G004150.3.5C, BRAA08G001710.3.5C, BRAA02G011920.3.5C, BRAA08G035420.3.5C, BRAA03G004890.3.5C
5. H2O + pyruvate + ATP <=> 2 H+ + phosphate + phosphoenolpyruvate + AMP (EC 2.7.9.2)
   no enzyme is linked to this step in the database
   follows step 3
6. phosphoenolpyruvate + H2O <=> 2-phospho-D-glycerate (EC 4.2.1.11)
   enzyme: enolase, encoded by BRAA03G018980.3.5C, BRAA04G017150.3.5C, BRAA09G045980.3.5C, BRAA04G027230.3.5C, BRAA05G008660.3.5C, BRAA05G013260.3.5C, BRAA05G014900.3.5C, BRAA10G005930.3.5C, BRAA10G011560.3.5C, BRAA07G039080.3.5C
   follows step 2
7. 2-phospho-D-glycerate <=> 3-phospho-D-glycerate (EC 5.4.2.12)
   enzyme: 2,3-bisphosphoglycerate-independent phosphoglycerate mutase, encoded by BRAA05G038750.3.5C, BRAA06G037390.3.5C, BRAA02G030380.3.5C, BRAA02G040890.3.5C, BRAA08G033050.3.5C
8. 3-phospho-D-glycerate + ATP <=> 3-phospho-D-glyceroyl phosphate + ADP (EC 2.7.2.3)
   enzyme: phosphoglycerate kinase, encoded by BRAA03G035940.3.5C, BRAA05G035340.3.5C, BRAA07G027150.3.5C, BRAA01G039870.3.5C, BRAA07G043420.3.5C, BRAA02G026270.3.5C
9. H+ + 3-phospho-D-glyceroyl phosphate + NADH <=> D-glyceraldehyde 3-phosphate + phosphate + NAD+ (EC 1.2.1.12)
   enzyme: glyceraldehyde-3-phosphate dehydrogenase, encoded by BRAA03G031930.3.5C, BRAA09G061970.3.5C, BRAA09G062400.3.5C, BRAA05G043470.3.5C, BRAA06G008970.3.5C, BRAA06G009790.3.5C, BRAA06G012220.3.5C, BRAA06G039530.3.5C, BRAA07G027160.3.5C, BRAA01G044400.3.5C, BRAA08G007500.3.5C, BRAA02G026220.3.5C, BRAA02G038480.3.5C, BRAA02G039840.3.5C, BRAA08G031050.3.5C
10. glycerone phosphate <=> D-glyceraldehyde 3-phosphate (EC 5.3.1.1)
   enzyme: triose-phosphate isomerase, encoded by BRAA04G004940.3.5C, BRAA04G008440.3.5C, BRAA04G016380.3.5C, BRAA09G048140.3.5C, BRAA09G057450.3.5C, BRAA06G020880.3.5C, BRAA07G022820.3.5C
   follows step 11
11. glycerone phosphate + D-glyceraldehyde 3-phosphate <=> β-D-fructofuranose 1,6-bisphosphate (EC 4.1.2.13)
   enzyme: fructose-bisphosphate aldolase, encoded by BRAA04G007100.3.5C, BRAA04G016600.3.5C, BRAA09G045970.3.5C, BRAA04G027200.3.5C, BRAA09G057310.3.5C, BRAA10G032480.3.5C, BRAA01G000220.3.5C, BRAA01G017330.3.5C, BRAA06G046000.3.5C, BRAA07G021770.3.5C, BRAA08G023150.3.5C, BRAA02G035630.3.5C
   follows step 9
12. β-D-fructofuranose 1,6-bisphosphate + H2O => β-D-fructofuranose 6-phosphate + phosphate (EC 3.1.3.11; location: periplasm (sensu Gram-negative Bacteria), cytosol)
   enzyme: fructose-1,6-bisphosphatase, encoded by BRAA04G006130.3.5C, BRAA09G046830.3.5C, BRAA09G051650.3.5C, BRAA05G011790.3.5C, BRAA06G029030.3.5C, BRAA01G025390.3.5C, BRAA08G006290.3.5C
13. β-D-fructofuranose 6-phosphate <=> α-D-glucose 6-phosphate (EC 5.3.1.9)
   enzyme: glucose-6-phosphate isomerase, encoded by BRAA09G020290.3.5C, BRAA03G052860.3.5C, BRAA01G015430.3.5C, BRAA07G010240.3.5C

Genes (95): BRAA03G011960.3.5C, BRAA09G020660.3.5C, BRAA04G017740.3.5C, BRAA10G031270.3.5C, BRAA05G017570.3.5C, BRAA10G002830.3.5C, BRAA10G014960.3.5C, BRAA10G016400.3.5C, BRAA06G001470.3.5C, BRAA06G009030.3.5C, BRAA06G020020.3.5C, BRAA06G025010.3.5C, BRAA06G034290.3.5C, BRAA07G000880.3.5C, BRAA07G028670.3.5C, BRAA02G003130.3.5C, BRAA02G004150.3.5C, BRAA08G001710.3.5C, BRAA02G011920.3.5C, BRAA08G035420.3.5C, BRAA03G004890.3.5C, BRAA03G062330.3.5C, BRAA05G043720.3.5C, BRAA01G001100.3.5C, BRAA06G030340.3.5C, BRAA02G047230.3.5C, BRAA09G010330.3.5C, BRAA03G030510.3.5C, BRAA09G000500.3.5C, BRAA03G018980.3.5C, BRAA04G017150.3.5C, BRAA09G045980.3.5C, BRAA04G027230.3.5C, BRAA05G008660.3.5C, BRAA05G013260.3.5C, BRAA05G014900.3.5C, BRAA10G005930.3.5C, BRAA10G011560.3.5C, BRAA07G039080.3.5C, BRAA05G038750.3.5C, BRAA06G037390.3.5C, BRAA02G030380.3.5C, BRAA02G040890.3.5C, BRAA08G033050.3.5C, BRAA03G035940.3.5C, BRAA05G035340.3.5C, BRAA07G027150.3.5C, BRAA01G039870.3.5C, BRAA07G043420.3.5C, BRAA02G026270.3.5C, BRAA03G031930.3.5C, BRAA09G061970.3.5C, BRAA09G062400.3.5C, BRAA05G043470.3.5C, BRAA06G008970.3.5C, BRAA06G009790.3.5C, BRAA06G012220.3.5C, BRAA06G039530.3.5C, BRAA07G027160.3.5C, BRAA01G044400.3.5C, BRAA08G007500.3.5C, BRAA02G026220.3.5C, BRAA02G038480.3.5C, BRAA02G039840.3.5C, BRAA08G031050.3.5C, BRAA04G004940.3.5C, BRAA04G008440.3.5C, BRAA04G016380.3.5C, BRAA09G048140.3.5C, BRAA09G057450.3.5C, BRAA06G020880.3.5C, BRAA07G022820.3.5C, BRAA04G007100.3.5C, BRAA04G016600.3.5C, BRAA09G045970.3.5C, BRAA04G027200.3.5C, BRAA09G057310.3.5C, BRAA10G032480.3.5C, BRAA01G000220.3.5C, BRAA01G017330.3.5C, BRAA06G046000.3.5C, BRAA07G021770.3.5C, BRAA08G023150.3.5C, BRAA02G035630.3.5C, BRAA04G006130.3.5C, BRAA09G046830.3.5C, BRAA09G051650.3.5C, BRAA05G011790.3.5C, BRAA06G029030.3.5C, BRAA01G025390.3.5C, BRAA08G006290.3.5C, BRAA09G020290.3.5C, BRAA03G052860.3.5C, BRAA01G015430.3.5C, BRAA07G010240.3.5C

This is the pathway gluconeogenesis I

Identifier: GLUCONEO-PWY
Pathway class: Gluconeogenesis
Linked pathways: (S)-malate -> acetyl-CoA + H2O + glyoxylate => H+ + (S)-malate + coenzyme A
Evidence in the reference record: experimental

Summary (from the reference record of this pathway):
Gluconeogenesis is the generation of glucose from non-sugar carbon substrates like pyruvate, lactate, glycerol and a variety of amino acids. The conversion of amino acids into sugars occurs through the release of acetyl-CoA during their oxidation (e.g. fatty acid β-oxidation II (peroxisome)), which is then converted into oxaloacetate via the glyoxylate cycle. Pyruvate orthophosphate dikinase (PPDK), which catalyzes the conversion of pyruvate into phosphoenolpyruvate (PEP), is known for its role in C4 photosynthesis but has no established function in C3 plants. In Arabidopsis thaliana, one gene is thought to encode this enzyme. It has been proposed that it might provide a source of PEP to gluconeogenesis although this remains to be ascertained [PMID 16915520]. Although many of the steps in the gluconeogenesis pathways are shared with those of the glycolysis IV (plant cytosol), gluconeogenesis cannot be considered as a reversible occurrence of glycolysis because the three irreversible steps in glycolysis are bypassed in gluconeogenesis. Indeed, this mechanism ensures that both pathways do not function at the same time. One of these bypasses is the conversion step from fructose 1,6-bisphosphate to β-D-fructofuranose 6-phosphate: the glycolytic reaction is irreversibly catalyzed by phosphofructokinase, whereas, in gluconeogenesis, this is performed by a fructose-1.6-bisphosphatase. Further details concerning the regulation of gluconeogenesis/glycolysis can be found in. Note: The existence of this pathway in poplar has been computationally predicted. A preliminary review by a curator, based on various criteria, indicates that the pathway might be relevant in poplar. Nevertheless, the existence of this pathway in poplar has not been experimentally verified. For more information on the pathway please refer to the corresponding PlantCyc pathway linked to this page.
